Carbohydrate-active enzymes of one genome, by CAZy family (locus or protein name [GenBank protein]).
Glycoside Hydrolases (GH) in 34 proteins; GlycosylTransferases (GT) in 122 proteins; Polysaccharide Lyases (PL) in 1 proteins; Carbohydrate Esterases (CE) in 6 proteins; Carbohydrate-Binding Modules (CBM) in 10 proteins

GH1
  PCC9214_00531 (LacG) [CAD5918956.1]
  PCC9214_03979 (BglB) [CAD5973432.1]
GH3
  PCC9214_01736 (Cht60) [CAD5938076.1]
GH13
  PCC9214_02244 (TvaII) [CAD5945970.1]
  PCC9214_01861 (TreY) [CAD5940047.1]
  PCC9214_01856 (TreS) [CAD5939971.1]
  PCC9214_03875 (AmyS) [CAD5971950.1]
  PCC9214_05203 (AmY) (fragment) [CAD5983805.1]
GH13+CBM20
  PCC9214_01469 (AmyM) [CAD5933839.1]
GH23
  PCC9214_01634 (SlT) [CAD5936405.1]
GH25
  PCC9214_00460 [CAD5917834.1]
GH31
  PCC9214_04921 [CAD5982124.1]
  PCC9214_02188 [CAD5945135.1]
GH38
  PCC9214_04636 (Ams1) [CAD5980318.1]
GH39
  PCC9214_00827 (XynB) [CAD5923686.1]
GH57
  PCC9214_00546 [CAD5919183.1]
  PCC9214_01997 (fragment) [CAD5942167.1]
GH77
  PCC9214_03078 (MalQ) [CAD5959297.1]
  PCC9214_01237 (MalQ) [CAD5930263.1]
GH100
  PCC9214_02312 (InvE) [CAD5947086.1]
GH104
  PCC9214_01813 [CAD5939294.1]
GH108
  PCC9214_00852 [CAD5924085.1]
  PCC9214_04166 [CAD5976016.1]
GH116
  PCC9214_02659 (Gba2) [CAD5952718.1]
GH133
  PCC9214_02206 (Gdb1) [CAD5945422.1]
GH176
  PCC9214_03423 (fragment) [CAD5964803.1]
GHnc
  PCC9214_00035 [CAD5910985.1]
  PCC9214_05198 [CAD5983759.1]
GT1
  PCC9214_04536 (TylN) [CAD5979634.1]
  PCC9214_00592 (CrtX) [CAD5919913.1]
GT2
  PCC9214_00182 (WcaA) [CAD5913286.1]
  PCC9214_01865 [CAD5940101.1]
  PCC9214_01120 (KdtX) (fragment) [CAD5928397.1]
  PCC9214_00539 [CAD5919068.1]
  PCC9214_02223 [CAD5945675.1]
  PCC9214_00167 [CAD5913038.1]
  PCC9214_02096 (BcsaI) [CAD5943688.1]
  PCC9214_02323 (AglE) [CAD5947257.1]
  PCC9214_03877 (AglE) [CAD5971977.1]
  PCC9214_05143 [CAD5983251.1]
  PCC9214_03275 (KfoC) [CAD5962438.1]
  PCC9214_01445 (Alg5B) [CAD5933462.1]
  PCC9214_04859 (RgtE) [CAD5981759.1]
  PCC9214_04882 (CysE) [CAD5981895.1]
  PCC9214_03903 (TuaG) [CAD5972342.1]
  PCC9214_01446 [CAD5933479.1]
  PCC9214_01179 (PglI) [CAD5929375.1]
  PCC9214_03788 (AglE) [CAD5970632.1]
  PCC9214_01366 [CAD5932294.1]
  PCC9214_04880 [CAD5981884.1]
  PCC9214_01441 [CAD5933398.1]
  PCC9214_01148 (RfbN) [CAD5928868.1]
  PCC9214_01867 [CAD5940134.1]
  PCC9214_01866 [CAD5940117.1]
  PCC9214_02608 [CAD5951897.1]
  PCC9214_00959 [CAD5925798.1]
  PCC9214_01447 [CAD5933497.1]
  PCC9214_04675 [CAD5980583.1]
  PCC9214_00837 (Dpm1) [CAD5923846.1]
  PCC9214_03232 [CAD5961728.1]
  PCC9214_01440 (AglE) [CAD5933385.1]
  PCC9214_01147 [CAD5928847.1]
  PCC9214_04964 (KdtX) [CAD5982382.1]
  PCC9214_01439 [CAD5933369.1]
  PCC9214_05008 [CAD5982584.1]
  PCC9214_03464 [CAD5965485.1]
  PCC9214_04965 (AglG) [CAD5982387.1]
  PCC9214_00793 (AglE) [CAD5923152.1]
  PCC9214_03239 [CAD5961837.1]
GT2+GT2
  PCC9214_03222 [CAD5961560.1]
  PCC9214_01163 [CAD5929129.1]
  PCC9214_00159 [CAD5912921.1]
  PCC9214_03223 [CAD5961577.1]
GT2+GT2+GT4
  PCC9214_03264 [CAD5962250.1]
  PCC9214_00152 [CAD5912820.1]
GT2+GT2+GT4+GT2
  PCC9214_04784 [CAD5981330.1]
GT2+GT4
  PCC9214_01166 (RfbC) [CAD5929182.1]
GT2+GTnc+GTnc
  PCC9214_01156 [CAD5929013.1]
GT4
  PCC9214_00560 (Sqd2) [CAD5919415.1]
  PCC9214_00772 [CAD5922821.1]
  PCC9214_00492 (MshA) [CAD5918363.1]
  PCC9214_00834 [CAD5923807.1]
  PCC9214_05083 [CAD5982925.1]
  PCC9214_00538 (WcaL) [CAD5919053.1]
  PCC9214_01620 (Agl9) [CAD5936198.1]
  PCC9214_03769 (Sqd2) [CAD5970315.1]
  PCC9214_04877 (PigA) [CAD5981866.1]
  PCC9214_04855 (Agl16) [CAD5981735.1]
  PCC9214_00961 [CAD5925824.1]
  PCC9214_04881 (MshA) [CAD5981889.1]
  PCC9214_03425 (Agl16) [CAD5964838.1]
  PCC9214_00155 (MshA) [CAD5912866.1]
  PCC9214_00768 [CAD5922758.1]
  PCC9214_00402 [CAD5916916.1]
  PCC9214_00183 (BshA) [CAD5913294.1]
  PCC9214_03424 (MshA) [CAD5964820.1]
  PCC9214_00615 (PimB) [CAD5920291.1]
  PCC9214_02457 (WcaI) [CAD5949456.1]
  PCC9214_02602 [CAD5951798.1]
  PCC9214_01448 (AmsK) [CAD5933509.1]
  PCC9214_00169 (RfbU) [CAD5913065.1]
  PCC9214_04545 [CAD5979700.1]
  PCC9214_02528 [CAD5950584.1]
GT4+GT4
  PCC9214_03701 (PimB) [CAD5969270.1]
GT4+GT4+GT2+GT41
  PCC9214_04157 (ElmmIII) [CAD5975883.1]
GT5
  PCC9214_04790 (Glga1) [CAD5981366.1]
  PCC9214_00854 (Glga1) [CAD5924121.1]
GT9
  PCC9214_01830 (RfaQ) [CAD5939569.1]
GT19
  PCC9214_02843 (LpxB) [CAD5955616.1]
GT25
  PCC9214_01576 (Colgalt2) [CAD5935535.1]
GT26
  PCC9214_02167 (TarA) [CAD5944797.1]
  PCC9214_04889 [CAD5981931.1]
GT28
  PCC9214_00881 (MurG) [CAD5924555.1]
  PCC9214_00530 (UgtP) [CAD5918940.1]
GT35
  PCC9214_04456 (GlgP) [CAD5979019.1]
  PCC9214_04896 (GlgP) [CAD5981974.1]
GT39
  PCC9214_01233 (Pomt1) [CAD5930212.1]
GT41
  PCC9214_02527 (SpY) [CAD5950563.1]
  PCC9214_04479 (SeC) [CAD5979202.1]
  PCC9214_03199 (OgT) [CAD5961200.1]
  PCC9214_04167 (SeC) [CAD5976030.1]
  PCC9214_03467 (SpY) [CAD5965529.1]
  PCC9214_02531 (SpY) [CAD5950621.1]
GT51
  PCC9214_01226 (PbpG) [CAD5930104.1]
  PCC9214_00048 (PbpG) [CAD5911162.1]
  PCC9214_03573 (PbpF) [CAD5967258.1]
  PCC9214_03693 (PbpG) [CAD5969138.1]
GT60
  PCC9214_01760 (Gnt1) [CAD5938455.1]
GT75
  PCC9214_03226 (Stl2) [CAD5961626.1]
GT81
  PCC9214_00083 (GpgS) [CAD5911715.1]
GT119
  PCC9214_02513 (MrdB) [CAD5950342.1]
  PCC9214_00491 (FtsW) [CAD5918344.1]
GT121
  PCC9214_01726 [CAD5937911.1]
GTnc
  PCC9214_01174 (Ogt-1) [CAD5929308.1]
  PCC9214_04494 [CAD5979311.1]
  PCC9214_01171 (OgT) [CAD5929250.1]
  PCC9214_00158 [CAD5912902.1]
  PCC9214_01442 (Agl9) [CAD5933417.1]
  PCC9214_03220 (SpY) [CAD5961532.1]
  PCC9214_00832 [CAD5923775.1]
GTnc+GT2
  PCC9214_03245 [CAD5961935.1]
PL11
  PCC9214_02484 [CAD5949880.1]
CE4
  PCC9214_03711 (PgdA) [CAD5969434.1]
  PCC9214_03740 (Cda1) [CAD5969874.1]
  PCC9214_04420 (NodB) [CAD5978722.1]
  PCC9214_01945 (PgdA) [CAD5941313.1]
CE9
  PCC9214_04903 (Amdhd2) [CAD5982016.1]
CE11
  PCC9214_04759 (LpxC) (fragment) [CAD5981171.1]
CBM47+CBM47+CBM47+GTnc
  PCC9214_01161 [CAD5929095.1]
CBM48+GH13
  PCC9214_01583 (GlgB) [CAD5935655.1]
  PCC9214_01551 (GlgX) [CAD5935153.1]
  PCC9214_01871 (TreZ) [CAD5940198.1]
  PCC9214_02471 (GlgX) [CAD5949680.1]
  PCC9214_00104 (TreZ) [CAD5912058.1]
  PCC9214_05383 (GlgB) [CAD5988441.1]
CBM50
  PCC9214_04131 (YgeR) [CAD5975518.1]
  PCC9214_00888 (MepM) [CAD5924646.1]

Name of this entry: Planktothrix tepida PCC9214.